Pathway: Terpenoid backbone biosynthesis - Cupriavidus taiwanensis
KEGG pathway cti00900
Organism: Cupriavidus taiwanensis (Prokaryotes > Bacteria > Betaproteobacteria > Cupriavidus)
The steps and any description are KEGG's general ones. This genome's genes are matched to them by orthology.
Class: Metabolism > Metabolism of terpenoids and polyketides

[C5 isoprenoid biosynthesis, non-mevalonate pathway (module M00096, partly present)]
1. D-Glyceraldehyde 3-phosphate + Pyruvate <=> 1-Deoxy-D-xylulose 5-phosphate. Pyruvate + D-Glyceraldehyde 3-phosphate <=> 1-Deoxy-D-xylulose 5-phosphate + CO2 (R05636, EC 2.2.1.7). Catalysed by 1-deoxy-D-xylulose-5-phosphate synthase: dxs (RALTA_A2235).
2. 1-Deoxy-D-xylulose 5-phosphate => 2-C-Methyl-D-erythritol 4-phosphate. 2-C-Methyl-D-erythritol 4-phosphate + NADP+ <=> 1-Deoxy-D-xylulose 5-phosphate + NADPH + H+ (R05688, EC 1.1.1.267). Catalysed by 1-deoxy-D-xylulose-5-phosphate reductoisomerase: dxr (RALTA_A1685).
3. 2-C-Methyl-D-erythritol 4-phosphate => 4-(Cytidine 5'-diphospho)-2-C-methyl-D-erythritol. 2-C-Methyl-D-erythritol 4-phosphate + CTP <=> 4-(Cytidine 5'-diphospho)-2-C-methyl-D-erythritol + Diphosphate (R05633, EC 2.7.7.60). Catalysed by 2-C-methyl-D-erythritol 4-phosphate cytidylyltransferase: ispD (RALTA_A1370).
4. 4-(Cytidine 5'-diphospho)-2-C-methyl-D-erythritol => 2-Phospho-4-(cytidine 5'-diphospho)-2-C-methyl-D-erythritol. 4-(Cytidine 5'-diphospho)-2-C-methyl-D-erythritol + ATP <=> 2-Phospho-4-(cytidine 5'-diphospho)-2-C-methyl-D-erythritol + ADP (R05634, EC 2.7.1.148). Catalysed by 4-diphosphocytidyl-2-C-methyl-D-erythritol kinase: ispE (RALTA_A0318).
5. 2-Phospho-4-(cytidine 5'-diphospho)-2-C-methyl-D-erythritol => 2-C-Methyl-D-erythritol 2,4-cyclodiphosphate. 2-Phospho-4-(cytidine 5'-diphospho)-2-C-methyl-D-erythritol <=> 2-C-Methyl-D-erythritol 2,4-cyclodiphosphate + CMP (R05637, EC 4.6.1.12). Catalysed by 2-C-methyl-D-erythritol 2,4-cyclodiphosphate synthase: ispF (RALTA_A1371).
6. 2-C-Methyl-D-erythritol 2,4-cyclodiphosphate => 1-Hydroxy-2-methyl-2-butenyl 4-diphosphate. 2-C-Methyl-D-erythritol 2,4-cyclodiphosphate + 2 Reduced ferredoxin <=> 1-Hydroxy-2-methyl-2-butenyl 4-diphosphate + H2O + 2 Oxidized ferredoxin (R08689, EC 1.17.7.1). Catalysed by (E)-4-hydroxy-3-methylbut-2-enyl-diphosphate synthase: ispG (RALTA_A1909). Alternatively: 1-Hydroxy-2-methyl-2-butenyl 4-diphosphate + H2O + Oxidized flavodoxin <=> 2-C-Methyl-D-erythritol 2,4-cyclodiphosphate + Reduced flavodoxin (R10859, EC 1.17.7.3). Catalysed by (E)-4-hydroxy-3-methylbut-2-enyl-diphosphate synthase: ispG.
7. 1-Hydroxy-2-methyl-2-butenyl 4-diphosphate => Isopentenyl diphosphate. 1-Hydroxy-2-methyl-2-butenyl 4-diphosphate + 2 Reduced ferredoxin + 2 H+ <=> Isopentenyl diphosphate + 2 Oxidized ferredoxin + H2O (R05884, EC 1.17.7.4). Catalysed by 4-hydroxy-3-methylbut-2-en-1-yl diphosphate reductase: lytB (RALTA_B1952), ispH (RALTA_A2505).
8. Isopentenyl diphosphate <=> Dimethylallyl diphosphate. Reaction R01123. No gene is listed for this step.

[C10-C20 isoprenoid biosynthesis, bacteria (module M00364, partly present)]
1. Dimethylallyl diphosphate + Isopentenyl diphosphate => Geranyl diphosphate. Dimethylallyl diphosphate + Isopentenyl diphosphate <=> Diphosphate + Geranyl diphosphate (R01658, EC 2.5.1.1). Catalysed by farnesyl diphosphate synthase: ispA (RALTA_A2236).
2. Geranyl diphosphate + Isopentenyl diphosphate => trans,trans-Farnesyl diphosphate. Geranyl diphosphate + Isopentenyl diphosphate <=> Diphosphate + trans,trans-Farnesyl diphosphate (R02003, EC 2.5.1.10). Catalysed by farnesyl diphosphate synthase: ispA.
3. trans,trans-Farnesyl diphosphate + Isopentenyl diphosphate => Geranylgeranyl diphosphate. Reaction R02061. No gene is listed for this step.

[Further reactions]
Acetyl-CoA <=> Acetoacetyl-CoA. 2 Acetyl-CoA <=> CoA + Acetoacetyl-CoA (R00238, EC 2.3.1.9). Catalysed by acetyl-CoA C-acetyltransferase: RALTA_A0113, RALTA_B0504, RALTA_B0510, RALTA_B0598, RALTA_B1528, pRALTA_0081, phaA (RALTA_A1351), RALTA_A1469, bktB (RALTA_A1359), RALTA_A1209.
trans-Anhydromevalonate 5-phosphate => Isopentenyl phosphate. trans-Anhydromevalonate 5-phosphate <=> Isopentenyl phosphate + CO2 (R12895, EC 4.1.1.126). Catalysed by flavin prenyltransferase: ubiX2 (RALTA_A2799).
1-Hydroxy-2-methyl-2-butenyl 4-diphosphate => Dimethylallyl diphosphate. Dimethylallyl diphosphate + 2 Oxidized ferredoxin + H2O <=> 1-Hydroxy-2-methyl-2-butenyl 4-diphosphate + 2 Reduced ferredoxin + 2 H+ (R08210, EC 1.17.7.4). Catalysed by 4-hydroxy-3-methylbut-2-en-1-yl diphosphate reductase: lytB, ispH.
trans,trans-Farnesyl diphosphate => di-trans,poly-cis-Undecaprenyl diphosphate. trans,trans-Farnesyl diphosphate + 8 Isopentenyl diphosphate <=> di-trans,poly-cis-Undecaprenyl diphosphate + 8 Diphosphate (R06447, EC 2.5.1.31). Catalysed by undecaprenyl diphosphate synthase: ispU (RALTA_A1687).
trans,trans-Farnesyl diphosphate => all-trans-Octaprenyl diphosphate. trans,trans-Farnesyl diphosphate + 5 Isopentenyl diphosphate <=> all-trans-Octaprenyl diphosphate + 5 Diphosphate (R09248, EC 2.5.1.90). Catalysed by octaprenyl-diphosphate synthase: ispB (RALTA_A2707).
S-Farnesyl protein => Protein C-terminal S-farnesyl-L-cysteine. S-Farnesyl protein + H2O <=> Protein C-terminal S-farnesyl-L-cysteine + Peptide (R09845, EC 3.4.24.84). Catalysed by STE24 endopeptidase: putative metalloprotease (RALTA_A2201).
